Path2Models BMID000000142606: Fatty acid elongation
Organism: Candidatus Nitrosopumilus sp. AR2
1 reaction and 1 gene.
The model assigns no subsystems; reactions are grouped by the KEGG pathway of their KEGG reaction, so a group may be only a fragment of its pathway. Arrows are two-way because the pipeline did not curate directions.

1. butanoyl-CoA:acetyl-CoA C-butanoyltransferase (MNXR343_i), EC 2.3.1.155, 2.3.1.16, 2.3.1.9
   CoA + 3-oxohexanoyl-CoA ⇌ acetyl-CoA(4-) + butanoyl-CoA  (intracellular)
   Genes: NSED_RS08925